LPS O-antigen biosynthesis in Shewanella algae

Class: Bacterial outer membrane biogenesis. Proteins placed by automatic annotation (unreviewed entries).

Member: dTDP-4-dehydrorhamnose reductase (EC 1.1.1.133). Genes: rmlD (NCTC10738_03184, A0A380BFY3)
  dTDP-beta-L-rhamnose + NADP(+) = dTDP-4-dehydro-beta-L-rhamnose + NADPH + H(+) [RHEA:21796]
